N(7)-methylguanine-tRNA biosynthesis in Mucinivorans hirudinis

Class: tRNA modification. Proteins placed by automatic annotation (unreviewed entries).

Member: tRNA (guanine(46)-N(7))-methyltransferase (EC 2.1.1.33). Genes: trmB (BN938_2219, A0A060R9J1)
  guanosine(46) in tRNA + S-adenosyl-L-methionine = N(7)-methylguanosine(46) in tRNA + S-adenosyl-L-homocysteine [RHEA:42708]
